Nitrotoluene degradation - Endosymbiont of unidentified scaly snail isolate Monju
KEGG pathway enm00633
Organism: Endosymbiont of unidentified scaly snail isolate Monju (Prokaryotes > Bacteria > other Gammaproteobacteria > unclassified Gammaproteobacteria)
Derived from the reference map by orthology, which does not show that the pathway is active here.
Class: Metabolism > Xenobiotics biodegradation and metabolism

Reactions
* Trinitrotoluene => 4-Hydroxylamino-2,6-dinitrotoluene. Trinitrotoluene + 2 NADPH + 2 H+ <=> 4-Hydroxylamino-2,6-dinitrotoluene + 2 NADP+ + H2O (R08014, EC 1.-.-.-). Catalysed by N-ethylmaleimide reductase: nemA (EBS_0997).
* 2,4-Diamino-6-nitrotoluene <=> 2,4-Diamino-6-hydroxylaminotoluene (R08034, EC 1.12.99.6). Catalysed by hydrogenase large subunit: hupL (EBS_2190); hydrogenase small subunit: hupS (EBS_2191); uptake hydrogenase small subunit: hupU (EBS_2203); uptake hydrogenase large subunit: hupV (EBS_2204).
* 2,4-Diamino-6-hydroxylaminotoluene <=> 2,4,6-Triaminotoluene (R08035, EC 1.8.1.22). Catalysed by dissimilatory sulfite reductase alpha subunit: dsrA (EBS_1784); dissimilatory sulfite reductase beta subunit: dsrB (EBS_1783); dissimilatory sulfite reductase flavoprotein subunit: dsrL (EBS_1776).
* Trinitrotoluene => 4-Hydroxylamino-2,6-dinitrotoluene. Trinitrotoluene + 2 NADH + 2 H+ <=> 4-Hydroxylamino-2,6-dinitrotoluene + 2 NAD+ + H2O (R08017, EC 1.-.-.-). Catalysed by N-ethylmaleimide reductase: nemA.
* Trinitrotoluene => 2-Hydroxylamino-4,6-dinitrotoluene. Trinitrotoluene + 2 NADH + 2 H+ <=> 2-Hydroxylamino-4,6-dinitrotoluene + 2 NAD+ + H2O (R08042, EC 1.-.-.-). Catalysed by N-ethylmaleimide reductase: nemA.
